A KEGG organism pathway
Organism: Aquibium oceanicum (Prokaryotes > Bacteria > Alphaproteobacteria > Aquibium)
Genes are placed on KEGG's reference pathway by orthology. The organism may not use every step.
Only part of this genome's gene assignments is listed here.

[Reactions]
* Ammonia => L-Glutamine. ATP + L-Glutamate + Ammonia <=> ADP + Orthophosphate + L-Glutamine (R00253, EC 6.3.1.2). Catalysed by glutamine synthetase: BSQ44_11460, BSQ44_12060, BSQ44_13175, BSQ44_19430, BSQ44_19475, BSQ44_20980, BSQ44_22155.
* L-Glutamate <=> Ammonia. L-Glutamate + NADP+ + H2O <=> 2-Oxoglutarate + Ammonia + NADPH + H+ (R00248, EC 1.4.1.13). Catalysed by glutamate synthase (NADPH) small chain: gltD (BSQ44_21795).
* L-Glutamine => L-Glutamate. 2 L-Glutamate + NADP+ <=> L-Glutamine + 2-Oxoglutarate + NADPH + H+ (R00114, EC 1.4.1.13). Catalysed by glutamate synthase (NADPH) small chain: gltD.
* CO2 => HCO3-. HCO3- + H+ <=> CO2 + H2O (R10092, EC 4.2.1.1). Catalysed by carbonic anhydrase: BSQ44_01735.

This pathway is Nitrogen metabolism - Aquibium oceanicum.
KEGG pathway meso00910
Class: Metabolism > Energy metabolism
